(R)-pantothenate biosynthesis in Salinicoccus kekensis

Class: Cofactor biosynthesis. Proteins placed by automatic annotation (unreviewed entries).

Sub-pathway: (R)-pantoate from 3-methyl-2-oxobutanoate
Step 1 of 2: 3-methyl-2-oxobutanoate hydroxymethyltransferase (EC 2.1.2.11). Genes: panB (SAMN05878391_0306, A0A285U861)
  (6R)-5,10-methylene-5,6,7,8-tetrahydrofolate + 3-methyl-2-oxobutanoate + H2O = 2-dehydropantoate + (6S)-5,6,7,8-tetrahydrofolate [RHEA:11824]

Sub-pathway: beta-alanine from L-aspartate
Step 1 of 1: aspartate 1-decarboxylase (EC 4.1.1.11). Genes: panD (SAMN05878391_2141, A0A285UPX7)
  L-aspartate + H(+) = beta-alanine + CO2 [RHEA:19497]

Sub-pathway: (R)-pantothenate from (R)-pantoate and beta-alanine
Step 1 of 1: pantoate--beta-alanine ligase (AMP-forming) (EC 6.3.2.1). Genes: panC (SAMN05878391_0307, A0A285U8Q9)
  (R)-pantoate + beta-alanine + ATP = (R)-pantothenate + AMP + diphosphate + H(+) [RHEA:10912]
